# Naphthalene degradation - Lysinibacillus capsici
KEGG pathway lcap00626
Organism: Lysinibacillus capsici (Prokaryotes > Bacteria > Bacilli > Lysinibacillus)
The steps and any description are KEGG's general ones. This genome's genes are matched to them by orthology.
Class: Metabolism > Xenobiotics biodegradation and metabolism

## Reactions
* 1-Hydroxymethylnaphthalene => 1-Naphthaldehyde. 1-Hydroxymethylnaphthalene + NAD+ <=> 1-Naphthaldehyde + NADH + H+ (R06917, EC 1.1.1.1). Catalysed by S-(hydroxymethyl)glutathione dehydrogenase / alcohol dehydrogenase: ICJ70_14155; alcohol dehydrogenase: ICJ70_06885.
* (2-Naphthyl)methanol => 2-Naphthaldehyde. (2-Naphthyl)methanol + NAD+ <=> 2-Naphthaldehyde + NADH + H+ (R06927, EC 1.1.1.1). Catalysed by S-(hydroxymethyl)glutathione dehydrogenase / alcohol dehydrogenase: ICJ70_14155; alcohol dehydrogenase: ICJ70_06885.
